MapMan bin: Redox homeostasis > ascorbate-based redox regulation > glutathione reductase (GR)
Species: Beta vulgaris
Database: MapMan bin assignment (PLAZA 5.0)
Identifier: 10.5.4
Parent bin: Redox homeostasis > ascorbate-based redox regulation

Genes assigned to this bin (2):
- EL10Ac5g10461
- EL10Ac3g06706
